Zymosterol biosynthesis in Erpetoichthys calabaricus

Class: Steroid biosynthesis. Proteins placed by automatic annotation (unreviewed entries).

Sub-pathway: zymosterol from lanosterol
Step 5 of 6: 3beta-hydroxysteroid 3-dehydrogenase (EC 1.1.1.270); 3beta-(or 20alpha)-hydroxysteroid dehydrogenase (EC 1.1.1.210); 17beta-estradiol 17-dehydrogenase (EC 1.1.1.62). Genes: HSD17B7 (A0A8C4SHK3)
  a 3beta-hydroxysteroid + NADP(+) = a 3-oxosteroid + NADPH + H(+) [RHEA:34787]
  3-dehydro-4alpha-methylzymosterol + NADPH + H(+) = 4alpha-methylzymosterol + NADP(+) [RHEA:36379]
  5alpha-androstane-3beta,17beta-diol + NADP(+) = 17beta-hydroxy-5alpha-androstan-3-one + NADPH + H(+) [RHEA:16297]
  4alpha-methyl-5alpha-cholest-7-en-3beta-ol + NADP(+) = 4alpha-methyl-5alpha-cholest-7-en-3-one + NADPH + H(+) [RHEA:18409]
  17beta-estradiol + NADP(+) = estrone + NADPH + H(+) [RHEA:24616]
  5alpha-cholest-8-en-3-one + NADPH + H(+) = 5alpha-cholest-8-en-3beta-ol + NADP(+) [RHEA:46852]
  4alpha-methyl-5alpha-cholest-8-en-3-one + NADPH + H(+) = 4alpha-methyl-5alpha-cholest-8-en-3beta-ol + NADP(+) [RHEA:46832]
  zymosterone + NADPH + H(+) = zymosterol + NADP(+) [RHEA:33459]
